Naphthalene degradation in Gloeothece verrucosa PCC 7822
Subsystem of KBase model GCF_000147335.1, a genome-scale metabolic model of Gloeothece verrucosa PCC 7822. It holds 4 reactions and 2 genes.
The model file names no subsystems; reactions are grouped by the subsystem or pathway that their identifiers have in BiGG, VMH, KEGG or MetaCyc, so a group may be only a fragment of its pathway.

1. rxn04712 (rxn04712_c0), EC 4.1.99.-
   Fumarate + 2-Methylnaphthalene -> Naphthyl-2-methyl-succinic acid  (cytosol)
   Genes: CYAN7822_RS29010

2. salicylate,NADH:oxygen oxidoreductase (1-hydroxylating,decarboxylating) (rxn04724_c0), EC 1.14.13.1
   NADH + O2 + 2 H+ + 3-Methylsalicylate -> H2O + NAD + CO2 + 3-Methylcatechol  (cytosol)
   Genes: CYAN7822_RS10835

3. salicylate,NADH:oxygen oxidoreductase (1-hydroxylating,decarboxylating) (rxn04748_c0), EC 1.14.13.1
   NADH + O2 + 2 H+ + m-Cresotic acid -> H2O + NAD + CO2 + 4-Methylcatechol  (cytosol)
   Genes: CYAN7822_RS10835

4. salicylate,NADH:oxygen oxidoreductase (1-hydroxylating,decarboxylating) (rxn04745_c0), EC 1.14.13.1
   NADH + O2 + 2 H+ + 4-Hydroxymethylsalicylate -> H2O + NAD + CO2 + 4-Hydroxymethylcatechol  (cytosol)
   Genes: CYAN7822_RS10835